EMBL GEMs Clostridiisalibacter paucivorans DSM 22131, a genome-scale metabolic model of Clostridiisalibacter paucivorans DSM 22131: subsystems with one or two reactions
The model file names no subsystems; reactions are grouped by the subsystem or pathway that their identifiers have in BiGG, VMH, KEGG or MetaCyc, so a group may be only a fragment of its pathway.

- CoA + 3-Oxoadipyl-CoA -> Acetyl-CoA + Succinyl-CoA in the cytosol. 3-oxoadipyl-CoA thiolase (EC 2.3.1.174), encoded by WP_026894432.1 or WP_026895258.1.
Subsystem: Benzoate degradation

- (S)-2-Acetolactate + H+ -> CO2 + R Acetoin in the cytosol. Acetolactate decarboxylase (EC 4.1.1.5), no gene assigned.
Subsystem: Carbohydrate Metabolism

- CoA + NAD+ + R Acetoin -> Acetaldehyde + Acetyl-CoA + H+ + NADH in the cytosol. Acetoin dehydrogenase, encoded by WP_026896227.1 and WP_026896229.1 and WP_026896230.1 and WP_051531583.1.
Subsystem: Alternate Carbon, Butanediol Metabolism

- DAMP + DATP <-> 2 DADP in the cytosol. Adenylate kinase (d form), encoded by WP_026895024.1.
Subsystem: Nucleotides

- 5-amino-1-(5-phospho-D-ribosyl)imidazole + 2 H+ -> 4-Amino-5-hydroxymethyl-2-methylpyrimidine + Glycolaldehyde + Phosphate in the cytosol. 4 amino 5 hydroxymethyl 2 methylpyrimidine synthetase, encoded by WP_026895246.1.
- H2O + Thiamin -> 4-Amino-5-hydroxymethyl-2-methylpyrimidine + 4-Methyl-5-(2-hydroxyethyl)-thiazole + H+ in the cytosol. Thiaminase (EC 3.5.99.2), no gene assigned.
Subsystem: Thiamine metabolism

- D-Glyceraldehyde + H+ + NADPH -> Glycerol + NADP+ in the cytosol. Alcohol dehydrogenase  glycerol  NADP (EC 1.1.1.72), encoded by WP_026894586.1.
- ATP + Dihydroxyacetone -> ADP + Dihydroxyacetone phosphate + H+ in the cytosol. Dihydroxyacetone kinase (EC 2.7.1.29), encoded by WP_026894820.1.
Subsystem: Glycerolipid metabolism

- H2O + NAD+ + Indole 3 acetaldehyde -> 2 H+ + NADH + Indole 3 acetate in the cytosol. Aldehyde dehydrogenase (indole-3-acetaldehyde, NAD) (EC 1.2.1.3), no gene assigned.
- 2-Oxoglutarate + L-Tryptophan <-> L-Glutamate + Indolepyruvate in the cytosol. Tryptophan transaminase (EC 2.6.1.27), encoded by WP_026894531.1 or WP_026894678.1 or WP_026895059.1 or WP_026895302.1 or WP_026895384.1.
Subsystem: Tryptophan metabolism

- Phosphate + Cellobiose <-> D-Glucose 1-phosphate + D-Glucose in the cytosol. Cellobiose phosphorylase (EC 2.4.1.20), encoded by WP_051531215.1.
Subsystem: Cellulose Metabolism

- D-Alanine + H2O + O2 -> Hydrogen peroxide + Ammonium + Pyruvate in the cytosol. D amino acid oxidase (EC 1.4.3.3), encoded by WP_026895358.1.
Subsystem: Other Amino Acid Metabolism

- 2-Dehydro-3-deoxy-D-gluconate [extracellular space] + H+ [extracellular space] <-> 2-Dehydro-3-deoxy-D-gluconate [cytosol] + H+ [cytosol]. 2-dehydro-3-deoxy-D-gluconate transport via proton symport, reversible, encoded by WP_026894698.1.
Subsystem: Secondary transporters

- 3 H+ + Malonyl-[acyl-carrier protein] + 2 NADPH + Octadecanoyl-ACP (n-C18:0ACP) -> Acyl carrier protein + CO2 + H2O + 2 NADP+ + Eicosanoyl-ACP (n-C20:0) in the cytosol. Fatty acid biosynthesis (n-C20:0), no gene assigned.
Subsystem: Fatty acid synthesis

- D-Fructose 1-phosphate <-> Dihydroxyacetone phosphate + D-Glyceraldehyde in the cytosol. D Fructose 1 phosphate D glyceraldehyde 3 phosphate lyase (EC 4.1.2.13), encoded by WP_026893524.1.
- GTP + H+ + D-Mannose 1-phosphate -> GDP-D-mannose + Diphosphate in the cytosol. Mannose 1 phosphate guanylyltransferase (EC 2.7.7.13), encoded by WP_026894336.1 or WP_084489552.1.
Subsystem: Fructose and mannose metabolism

- H2O + Formamide -> Formate + Ammonium in the cytosol. FORAMD (EC 3.5.1.49), no gene assigned.
Subsystem: Carbohydrates and related molecules

- Glycine + H+ + Lipoylprotein -> CO2 + S Aminomethyldihydrolipoylprotein in the cytosol. Glycine-cleavage complex (EC 1.4.4.2), encoded by WP_026894508.1 and WP_026894509.1 and WP_026894510.1 and WP_026894511.1.
Subsystem: Glycine, serine and threonine metabolism

- 5,6,7,8-Tetrahydrofolate + S Aminomethyldihydrolipoylprotein -> 5,10-Methylenetetrahydrofolate + Ammonium + Dihydrolipolprotein in the cytosol. Glycine cleavage complex (EC 2.1.2.10), encoded by WP_026894512.1.
Subsystem: One carbon pool by folate

- H2O + (R)-S-Lactoylglutathione -> Reduced glutathione + H+ + D-Lactate in the cytosol. Hydroxyacylglutathione hydrolase (EC 3.1.2.6), encoded by WP_026893957.1.
- Dihydroxyacetone phosphate -> Methylglyoxal + Phosphate in the cytosol. Methylglyoxal synthase (EC 4.2.3.3), encoded by WP_026893746.1 or WP_026895150.1 (can also be spontaneous).
Subsystem: Methylglyoxal Metabolism

- (R)-S-Lactoylglutathione <-> Reduced glutathione + Methylglyoxal in the cytosol. Glyoxalase I; Ni-dependent (EC 4.4.1.5), no gene assigned.
Subsystem: Calvin cycle/Pentose phosphate pathway

- 2 H+ + NADH + Hydroxylamine -> H2O + NAD+ + Ammonium in the cytosol. Hydroxylamine reductase (EC 1.7.99.1), encoded by WP_026893648.1 or WP_026896100.1.
- Nitrate + Reduced thioredoxin -> H2O + Nitrite + Oxidized thioredoxin in the cytosol. NTRARz, encoded by WP_034601205.1.
Subsystem: Nitrite metabolism

- 2-Hydroxyhepta-2-4-dienedioate <-> 2-Oxohept-3-ene-1,7-dioate in the cytosol. 2-hydroxyhepta-2,4-diene-1,7-dioate isomerase, encoded by WP_026894543.1.
Subsystem: Tyrosine metabolism

- Hydroxymethylglutaryl CoA -> Acetoacetate + Acetyl-CoA in the cytosol. Hydroxymethylglutaryl-CoA lyase (EC 4.1.3.4), encoded by WP_026896131.1.
Subsystem: Terpenoid backbone biosynthesis

- Isocitrate + NAD+ <-> 2-Oxoglutarate + CO2 + NADH in the cytosol. Isocitrate dehydrogenase (NAD) (EC 1.1.1.41), encoded by WP_026894948.1.
Subsystem: Citrate cycle (TCA cycle)

- Potassium [cytosol] + H+ [extracellular space] -> H+ [cytosol] + Potassium [extracellular space]. Potassium transport out via proton antiport, encoded by WP_026894535.1 or WP_026894539.1 or WP_034601391.1 or WP_051531222.1.
Subsystem: Channel-type facilitator

- H+ + NADPH + 0.5 O2 -> H2O + NADP+ in the cytosol. Mehler reaction (EC 1.6.3.2), encoded by WP_026895393.1.
Subsystem: Photosynthesis

- CoA + NAD+ + Propanal <-> H+ + NADH + Propanoyl-CoA in the cytosol. Methylmalonate-semialdehyde dehydrogenase (propanol) (EC 1.2.1.87), encoded by WP_026895448.1.
Subsystem: 1 2 Propanediol Catabolism

- 3 H2O + 3 NADP+ + Methanethiol <-> 4 H+ + Methanesulfonate + 3 NADPH in the cytosol. Metanesulfonate reductase  NADPH2 (EC 1.8.2.2), no gene assigned.
- 2 Reduced glutathione + Thiosulfate <-> Oxidized glutathione + Hydrogen sulfide + Sulfite in the cytosol. Thiosulfate Reductase (EC 2.8.1.3), no gene assigned.
Subsystem: Sulfur metabolism

- H+ + 5,10-Methylenetetrahydrofolate + 2 NADH + Ferredoxin (oxidized form 4:2) <-> 5-Methyltetrahydrofolate + 2 NAD+ + Ferredoxin (reduced form 4:2) in the cytosol. 5,10-methylenetetrahydrofolate reductase (Ferredoxin) Electron bifurcating, no gene assigned.
Subsystem: Wood Ljungadhl Pathway

- H+ + Nitrous oxide + NADH -> H2O + NAD+ + Nitrogen in the cytosol. Nitrous oxide reductase (nadh) (EC 1.7.99.6), encoded by WP_026896100.1.
- 3 Ubiquinol-8 [cytosol] + 2 H+ [periplasm] + Nitrite [periplasm] -> 3 Ubiquinone-8 [cytosol] + 2 H2O [periplasm] + Ammonium [periplasm]. Nitrite Reductase (Ubiquinole-8, periplasm), no gene assigned.
Subsystem: Nitrogen metabolism

- H+ + Nicotinate + 5-Phospho-alpha-D-ribose 1-diphosphate -> Nicotinate D-ribonucleotide + Diphosphate in the cytosol. NAPRTase (EC 2.4.2.11), encoded by WP_026893772.1.
Subsystem: Nicotinate and nicotinamide metabolism

- ATP + IDP -> ADP + ITP in the cytosol. Nucleoside diphosphate kinase  ATPIDP (EC 2.7.4.6), encoded by WP_026895946.1.
Subsystem: Purine metabolism

- ATP + H2O -> ADP + H+ + Phosphate in the cytosol. Nucleoside-triphosphatase (ATP) (EC 3.6.4.9), encoded by WP_026893690.1 or WP_026893905.1 or WP_026895088.1 or WP_026895865.1.
- ATP + H2O -> ADP + H+ + Phosphate in the cytosol. ATP maintenance requirement (EC 3.6.1.15, 3.6.1.3, 3.6.1.5), spontaneous (no gene).
Subsystem: Biomass and maintenance functions

- 5 H+ + Nitrite + 2 Ferredoxin (reduced form 4:2) -> H2O + 2 Ferredoxin (oxidized form 4:2) + Hydroxylamine in the cytosol. Nitrite Reductase (hydroxylamine forming), encoded by WP_026895685.1 and WP_026895686.1 and WP_026895687.1.
Subsystem: Nitrate Reduction Pathway

- Chorismate + Ammonium -> 4-amino-4-deoxychorismate + H2O in the cytosol. PABB (EC 2.6.1.85), no gene assigned.
Subsystem: Folate biosynthesis

- ATP + Bicarbonate + Propanoyl-CoA -> ADP + H+ + (S)-Methylmalonyl-CoA + Phosphate in the cytosol. Propionyl-CoA carboxylase (EC 6.4.1.3), encoded by WP_026895613.1 and WP_026895615.1.
Subsystem: Propanoate metabolism

- O2 + Pyridoxine -> Hydrogen peroxide + Pyridoxal in the cytosol. Pyridoxine oxidase (EC 1.4.3.5), no gene assigned.
Subsystem: Vitamin B6 metabolism

- H2O + Raffinose -> D-Fructose + Melibiose in the cytosol. Raffinose hydrolyzing enzyme (EC 3.2.1.26), encoded by WP_026894580.1.
Subsystem: Raffinose Metabolism

- ATP [cytosol] + H2O [cytosol] + Succinate [extracellular space] -> ADP [cytosol] + H+ [cytosol] + Phosphate [cytosol] + Succinate [cytosol]. Succinate transport via ABC system, encoded by WP_026894018.1.
Subsystem: SUCC transport

- Hydrogen peroxide + Reduced thioredoxin -> 2 H2O + Oxidized thioredoxin in the cytosol. Hydrogen peroxide reductase (thioredoxin) (EC 1.11.1.16), encoded by WP_026893581.1 and WP_026894808.1.
Subsystem: Cofactor and Prosthetic Group Metabolism

- L-Allo-threonine -> Acetaldehyde + Glycine in the cytosol. L-allo-Threonine Aldolase (EC 4.1.2.5), encoded by WP_026894168.1.
- L-Threonine -> Acetaldehyde + Glycine in the cytosol. Threonine aldolase (EC 4.1.2.5), encoded by WP_026894168.1.
Subsystem: Glycine, serine, alanine, and threonine metabolism

- ATP [cytosol] + H2O [cytosol] + L-Threonine [extracellular space] -> ADP [cytosol] + H+ [cytosol] + Phosphate [cytosol] + L-Threonine [cytosol]. L-threonine transport via ABC system, encoded by WP_026894615.1 and WP_026894616.1 and WP_026894617.1 and WP_026894619.1 and WP_034601421.1.
Subsystem: ATP-driven transport

- H2O + UDP-N-acetyl-D-glucosamine -> N-Acetyl-D-mannosamine + H+ + UDP in the cytosol. UDP-N-acetyl-D-glucosamine 2-epimerase (Hydrolysis) (EC 5.1.3.7), encoded by WP_026893496.1.
Subsystem: Aminosugar metabolism